D-glycero-D-manno-heptose 7-phosphate biosynthesis in Roseivirga misakiensis

Class: Carbohydrate biosynthesis. Proteins placed by automatic annotation (unreviewed entries).

Sub-pathway: D-glycero-alpha-D-manno-heptose 7-phosphate and D-glycero-beta-D-manno-heptose 7-phosphate from sedoheptulose 7-phosphate
Step 1 of 1: D-sedoheptulose-7-phosphate isomerase (EC 5.3.1.28). Genes: gmhA (BFP71_02975, A0A1E5T5L5)
  2 D-sedoheptulose 7-phosphate = D-glycero-alpha-D-manno-heptose 7-phosphate + D-glycero-beta-D-manno-heptose 7-phosphate [RHEA:27489]
